Pyridoxine 5'-phosphate biosynthesis in Pseudovibrio exalbescens

Class: Cofactor biosynthesis. Proteins placed by automatic annotation (unreviewed entries).

Sub-pathway: pyridoxine 5'-phosphate from D-erythrose 4-phosphate
Step 4 of 5: 4-hydroxythreonine-4-phosphate dehydrogenase (EC 1.1.1.262). Genes: pdxA (A3843_14680, A0A1U7JE71)
  4-(phosphooxy)-L-threonine + NAD(+) = 3-amino-2-oxopropyl phosphate + CO2 + NADH [RHEA:32275]
Step 5 of 5: pyridoxine 5'-phosphate synthase (EC 2.6.99.2). Genes: pdxJ (A3843_03235, A0A1U7JKS6)
  3-amino-2-oxopropyl phosphate + 1-deoxy-D-xylulose 5-phosphate = pyridoxine 5'-phosphate + phosphate + 2 H2O + H(+) [RHEA:15265]
